# Multi-process regulation > Programmed Cell Death (PCD) system > BON-interacting PCD co-suppressor (BAP)

Organism: Coffea canephora
Source: MapMan bin assignment (PLAZA 5.0)

Genes assigned to this bin (3):
- Cc00_g34290
- Cc02_g37410
- Cc00_g30940

Identifier: 27.2.6
Parent bin: Multi-process regulation > Programmed Cell Death (PCD) system
